NAD(+) biosynthesis in Chloroceryle aenea

Class: Cofactor biosynthesis. Proteins placed by automatic annotation (unreviewed entries).

Sub-pathway: nicotinamide D-ribonucleotide from 5-phospho-alpha-D-ribose 1-diphosphate and nicotinamide
Step 1 of 1: nicotinamide phosphoribosyltransferase (EC 2.4.2.12). Genes: Nampt (CHLAEN_R10421, A0A7K9U6R2)
  beta-nicotinamide D-ribonucleotide + diphosphate = 5-phospho-alpha-D-ribose 1-diphosphate + nicotinamide + H(+) [RHEA:16149]

Sub-pathway: nicotinate D-ribonucleotide from nicotinate
Step 1 of 1: nicotinate phosphoribosyltransferase (EC 6.3.4.21). Genes: Naprt (CHLAEN_R02666, A0A7K9TMU1)
  5-phospho-alpha-D-ribose 1-diphosphate + nicotinate + ATP + H2O = nicotinate beta-D-ribonucleotide + ADP + phosphate + diphosphate [RHEA:36163]

Sub-pathway: deamido-NAD(+) from nicotinate D-ribonucleotide
Step 1 of 1: nicotinate-nucleotide adenylyltransferase (EC 2.7.7.18); nicotinamide-nucleotide adenylyltransferase (EC 2.7.7.1). Genes: Nmnat3 (CHLAEN_R08407, A0A7K9TSK8), Nmnat1 (CHLAEN_R11250, A0A7K9U744)
  nicotinate beta-D-ribonucleotide + ATP + H(+) = deamido-NAD(+) + diphosphate [RHEA:22860]
  beta-nicotinamide D-ribonucleotide + ATP + H(+) = diphosphate + NAD(+) [RHEA:21360]

Not placed at a step:
Other members. Genes: Nadsyn1 (CHLAEN_R11096, A0A7K9TT51)
